Organism: Exophiala spinifera. Proteins placed by automatic annotation (unreviewed entries).

Sub-pathway: L-histidine from 5-phospho-alpha-D-ribose 1-diphosphate
Step 1 of 9: ATP phosphoribosyltransferase (EC 2.4.2.17). Genes: PV08_04912 (A0A0D1ZYH9)
  1-(5-phospho-beta-D-ribosyl)-ATP + diphosphate = 5-phospho-alpha-D-ribose 1-diphosphate + ATP [RHEA:18473]
Step 3 of 9: phosphoribosyl-AMP cyclohydrolase (EC 3.5.4.19); phosphoribosyl-ATP diphosphatase (EC 3.6.1.31); histidinol dehydrogenase (EC 1.1.1.23). Genes: PV08_03613 (A0A0D2C6W4)
  1-(5-phospho-beta-D-ribosyl)-5'-AMP + H2O = 1-(5-phospho-beta-D-ribosyl)-5-[(5-phospho-beta-D-ribosylamino)methylideneamino]imidazole-4-carboxamide [RHEA:20049]
  1-(5-phospho-beta-D-ribosyl)-ATP + H2O = 1-(5-phospho-beta-D-ribosyl)-5'-AMP + diphosphate + H(+) [RHEA:22828]
  L-histidinol + 2 NAD(+) + H2O = L-histidine + 2 NADH + 3 H(+) [RHEA:20641]
Step 4 of 9: 1-(5-phosphoribosyl)-5-[(5-phosphoribosylamino)methylideneamino]imidazole-4-carboxamide isomerase (EC 5.3.1.16). Genes: PV08_00740 (A0A0D2BNQ1)
  1-(5-phospho-beta-D-ribosyl)-5-[(5-phospho-beta-D-ribosylamino)methylideneamino]imidazole-4-carboxamide = 5-[(5-phospho-1-deoxy-D-ribulos-1-ylimino)methylamino]-1-(5-phospho-beta-D-ribosyl)imidazole-4-carboxamide [RHEA:15469]
Step 5 of 9: imidazole glycerol-phosphate synthase (EC 4.3.2.10); glutaminase (EC 3.5.1.2). Genes: PV08_06185 (A0A0D2BXX1)
  5-[(5-phospho-1-deoxy-D-ribulos-1-ylimino)methylamino]-1-(5-phospho-beta-D-ribosyl)imidazole-4-carboxamide + L-glutamine = D-erythro-1-(imidazol-4-yl)glycerol 3-phosphate + 5-amino-1-(5-phospho-beta-D-ribosyl)imidazole-4-carboxamide + L-glutamate + H(+) [RHEA:24793]
  L-glutamine + H2O = L-glutamate + NH4(+) [RHEA:15889]
Step 6 of 9: imidazoleglycerol-phosphate dehydratase (EC 4.2.1.19). Genes: PV08_04515 (A0A0D2BEA5)
  D-erythro-1-(imidazol-4-yl)glycerol 3-phosphate = 3-(imidazol-4-yl)-2-oxopropyl phosphate + H2O [RHEA:11040]
Step 8 of 9: histidinol-phosphatase (EC 3.1.3.15). Genes: PV08_00056 (A0A0D2C7G9)
  L-histidinol phosphate + H2O = L-histidinol + phosphate [RHEA:14465]
Step 9 of 9: histidinol dehydrogenase (EC 1.1.1.23). Genes: PV08_06586 (A0A0D1YNA4)
  L-histidinol + 2 NAD(+) + H2O = L-histidine + 2 NADH + 3 H(+) [RHEA:20641]

Pathway: L-histidine biosynthesis (amino-acid biosynthesis) in Exophiala spinifera.
